Tetrahydrofolate biosynthesis in Flavobacterium fluviale

Class: Cofactor biosynthesis. Proteins placed by automatic annotation (unreviewed entries).

Sub-pathway: 2-amino-4-hydroxy-6-hydroxymethyl-7,8-dihydropteridine diphosphate from 7,8-dihydroneopterin triphosphate
Step 3 of 4: dihydroneopterin aldolase (EC 4.1.2.25). Genes: folB (HYN86_04570, A0A344LPS3)
  7,8-dihydroneopterin = 6-hydroxymethyl-7,8-dihydropterin + glycolaldehyde [RHEA:10540]

Sub-pathway: 7,8-dihydrofolate from 2-amino-4-hydroxy-6-hydroxymethyl-7,8-dihydropteridine diphosphate and 4-aminobenzoate
Step 1 of 2: dihydropteroate synthase (EC 2.5.1.15). Genes: folP (HYN86_12535, A0A344LTY0)
  (7,8-dihydropterin-6-yl)methyl diphosphate + 4-aminobenzoate = 7,8-dihydropteroate + diphosphate [RHEA:19949]

Sub-pathway: 5,6,7,8-tetrahydrofolate from 7,8-dihydrofolate
Step 1 of 1: dihydrofolate reductase (EC 1.5.1.3). Genes: HYN86_06805 (A0A344LQY2)
  (6S)-5,6,7,8-tetrahydrofolate + NADP(+) = 7,8-dihydrofolate + NADPH + H(+) [RHEA:15009]

Not placed at a step:
Other members. Genes: folK (HYN86_08050, A0A344LRL9)
